Other glycan degradation - Pseudoalteromonas arctica
KEGG pathway part00511
Organism: Pseudoalteromonas arctica (Prokaryotes > Bacteria > other Gammaproteobacteria > Pseudoalteromonas)
The steps and any description are KEGG's general ones. This genome's genes are matched to them by orthology.
Class: Metabolism > Glycan biosynthesis and metabolism

## Genes
  lacZ (PARC_a3210): beta-galactosidase [K01190; EC 3.2.1.23]
